Organism: Rattus norvegicus (translated from human by orthology)

Regulation collected from pathway and interaction resources:
1. Dnm1 activates [this gene product] [SIGNOR; PMID 17257598]
2. Synj1 (Polyphosphatidylinositol phosphatase SYNJ1) activates [this gene product] [Lit-BM-17, SIGNOR; PMID 17257598]
3. Signalling regulators without a cited paper, each inhibits [this gene product]: Ago2 [Wang]
4. Foxp3 regulates transcription of [this gene product] [HTRIdb; PMID 20554955]
5. Tal1 induces transcription of [this gene product] [HTRI, HTRIdb, DoRothEA confidence D; PMID 20028976]

Target: Myo1e
Identifier: Q63356
Protein name: Unconventional myosin-Ie